Oxidative phosphorylation - Agrococcus sp. SGAir0287
KEGG pathway agg00190
Organism: Agrococcus sp. SGAir0287 (Prokaryotes > Bacteria > Actinomycetota > Agrococcus)
Projected from a reference pathway through KEGG orthologs, so not all of it need apply to this organism.
Class: Metabolism > Energy metabolism

Reactions:
  Succinate + Quinone => Fumarate + Hydroquinone. Quinone + Succinate <=> Hydroquinone + Fumarate (R02164, EC 1.3.5.1). Catalysed by succinate dehydrogenase flavoprotein subunit: C1N71_03430; succinate dehydrogenase iron-sulfur subunit: C1N71_03425; succinate dehydrogenase cytochrome b subunit: sdhC (C1N71_03440); succinate dehydrogenase membrane anchor subunit: sdhD (C1N71_03435).

Other genes on the map:
  C1N71_04030: NADH dehydrogenase FAD-containing subunit [K03885; EC 1.6.5.9]
  C1N71_06535: ubiquinol-cytochrome C reductase [K03890; EC 7.1.1.8]
  C1N71_06530: ubiquinol-cytochrome c reductase cytochrome b subunit [K03891; EC 7.1.1.8]
  C1N71_06540: cystathionine beta-lyase [K03889; EC 7.1.1.8]
  C1N71_07315: protoheme IX farnesyltransferase [K02257; EC 2.5.1.141]
  C1N71_06500: cytochrome c oxidase subunit IV [K27109; EC 7.1.1.9]
  C1N71_06545: cytochrome B [K02276; EC 7.1.1.9]
  ctaD (C1N71_06495): cytochrome c oxidase subunit I [K02274; EC 7.1.1.9]
  coxB (C1N71_06490): cytochrome c oxidase subunit II [K02275; EC 7.1.1.9]
  C1N71_07305: heme A synthase [K02259; EC 1.17.99.9]
  C1N71_08555: cytochrome ubiquinol oxidase subunit I [K00425; EC 7.1.1.7]
  cydB (C1N71_08550): cytochrome d ubiquinol oxidase subunit II [K00426; EC 7.1.1.7]
  C1N71_09820: F0F1 ATP synthase subunit alpha [K02111; EC 7.1.2.2, 7.2.2.1]
  atpD (C1N71_09810): F0F1 ATP synthase subunit beta [K02112; EC 7.1.2.2, 7.2.2.1]
  C1N71_09815: F0F1 ATP synthase subunit gamma [K02115]
  C1N71_09825: F0F1 ATP synthase subunit delta [K02113]
  C1N71_09805: F0F1 ATP synthase subunit epsilon [K02114]
  atpB (C1N71_09840): ATP synthase F0 subunit A [K02108]
  C1N71_09830: F0F1 ATP synthase subunit B [K02109]
  atpE (C1N71_09835): ATP synthase F0 subunit C [K02110]
  C1N71_02345: inorganic pyrophosphatase [K01507; EC 3.6.1.1]
  C1N71_12525: inorganic pyrophosphatase [K01507; EC 3.6.1.1]
  C1N71_11210: RNA degradosome polyphosphate kinase [K00937; EC 2.7.4.1]

Modules complete in this genome:
  Succinate dehydrogenase, prokaryotes (M00149)
  Cytochrome bc1 complex respiratory unit (M00151)
  Cytochrome c oxidase, prokaryotes (M00155)
  F-type ATPase, prokaryotes and chloroplasts (M00157)
